# External stimuli response > virus > tobamovirus multiplication > replication host factor (TOM2A)

Organism: Oryza brachyantha
Source: MapMan bin assignment (PLAZA 5.0)

Genes assigned to this bin (1):
- LOC102711552 (tobamovirus multiplication protein 2A)

Identifier: 26.11.2.2
Parent bin: External stimuli response > virus > tobamovirus multiplication
